Organism: Populus trichocarpa
Source: MapMan bin assignment (PLAZA 5.0)

Genes assigned to this bin (2):
- LOC18098669 (F-actin-capping protein subunit alpha)
- LOC7481732 (F-actin-capping protein subunit alpha)

MapMan bin: Cytoskeleton organisation > microfilament network > actin polymerisation > actin capping protein heterodimer > component alpha
Identifier: 20.2.2.7.1
Parent bin: Cytoskeleton organisation > microfilament network > actin polymerisation > actin capping protein heterodimer
